3-deoxy-D-manno-octulosonate biosynthesis in Confluentibacter flavum

Class: Carbohydrate biosynthesis. Proteins placed by automatic annotation (unreviewed entries).

Sub-pathway: 3-deoxy-D-manno-octulosonate from D-ribulose 5-phosphate
Step 2 of 3: 3-deoxy-8-phosphooctulonate synthase (EC 2.5.1.55). Genes: CSW08_17975 (A0A2N3HF01)
  D-arabinose 5-phosphate + phosphoenolpyruvate + H2O = 3-deoxy-alpha-D-manno-2-octulosonate-8-phosphate + phosphate [RHEA:14053]
